IMP biosynthesis via de novo pathway in Acinetobacter pragensis

Class: Purine metabolism. Proteins placed by automatic annotation (unreviewed entries).

Sub-pathway: IMP from 5-formamido-1-(5-phospho-D-ribosyl)imidazole-4-carboxamide
Step 1 of 1: IMP cyclohydrolase (EC 3.5.4.10); phosphoribosylaminoimidazolecarboxamide formyltransferase (EC 2.1.2.3). Genes: purH (AZH43_03165, A0A151XY27)
  IMP + H2O = 5-formamido-1-(5-phospho-D-ribosyl)imidazole-4-carboxamide [RHEA:18445]
  (6R)-10-formyltetrahydrofolate + 5-amino-1-(5-phospho-beta-D-ribosyl)imidazole-4-carboxamide = 5-formamido-1-(5-phospho-D-ribosyl)imidazole-4-carboxamide + (6S)-5,6,7,8-tetrahydrofolate [RHEA:22192]

Sub-pathway: N(1)-(5-phospho-D-ribosyl)glycinamide from 5-phospho-alpha-D-ribose 1-diphosphate
Step 1 of 2: amidophosphoribosyltransferase (EC 2.4.2.14). Genes: purF (AZH43_16235, A0A151XZA8)
  5-phospho-beta-D-ribosylamine + L-glutamate + diphosphate = 5-phospho-alpha-D-ribose 1-diphosphate + L-glutamine + H2O [RHEA:14905]
Step 2 of 2: phosphoribosylamine--glycine ligase (EC 6.3.4.13). Genes: purD (AZH43_03170, A0A151XYK0)
  5-phospho-beta-D-ribosylamine + glycine + ATP = N(1)-(5-phospho-beta-D-ribosyl)glycinamide + ADP + phosphate + H(+) [RHEA:17453]

Sub-pathway: N(2)-formyl-N(1)-(5-phospho-D-ribosyl)glycinamide from N(1)-(5-phospho-D-ribosyl)glycinamide (10-formyl THF route)
Step 1 of 1: phosphoribosylglycinamide formyltransferase 1 (EC 2.1.2.2). Genes: purN (AZH43_11815, A0A151Y1F9)
  N(1)-(5-phospho-beta-D-ribosyl)glycinamide + (6R)-10-formyltetrahydrofolate = N(2)-formyl-N(1)-(5-phospho-beta-D-ribosyl)glycinamide + (6S)-5,6,7,8-tetrahydrofolate + H(+) [RHEA:15053]

Sub-pathway: N(2)-formyl-N(1)-(5-phospho-D-ribosyl)glycinamide from N(1)-(5-phospho-D-ribosyl)glycinamide (formate route)
Step 1 of 1: phosphoribosylglycinamide formyltransferase 2 (EC 6.3.1.21). Genes: purT (AZH43_02945, A0A151XZ79)
  N(1)-(5-phospho-beta-D-ribosyl)glycinamide + formate + ATP = N(2)-formyl-N(1)-(5-phospho-beta-D-ribosyl)glycinamide + ADP + phosphate + H(+) [RHEA:24829]

Sub-pathway: 5-amino-1-(5-phospho-D-ribosyl)imidazole from N(2)-formyl-N(1)-(5-phospho-D-ribosyl)glycinamide
Step 1 of 2: phosphoribosylformylglycinamidine synthase (EC 6.3.5.3). Genes: purL (AZH43_11920, A0A151Y1V0)
  N(2)-formyl-N(1)-(5-phospho-beta-D-ribosyl)glycinamide + L-glutamine + ATP + H2O = 2-formamido-N(1)-(5-O-phospho-beta-D-ribosyl)acetamidine + L-glutamate + ADP + phosphate + H(+) [RHEA:17129]
Step 2 of 2: phosphoribosylformylglycinamidine cyclo-ligase (EC 6.3.3.1). Genes: purM (AZH43_11820, A0A151Y1T3)
  2-formamido-N(1)-(5-O-phospho-beta-D-ribosyl)acetamidine + ATP = 5-amino-1-(5-phospho-beta-D-ribosyl)imidazole + ADP + phosphate + H(+) [RHEA:23032]

Sub-pathway: 5-amino-1-(5-phospho-D-ribosyl)imidazole-4-carboxylate from 5-amino-1-(5-phospho-D-ribosyl)imidazole (N5-CAIR route)
Step 1 of 2: 5-(carboxyamino)imidazole ribonucleotide synthase (EC 6.3.4.18). Genes: purK (AZH43_16515, A0A151XZ61)
  5-amino-1-(5-phospho-beta-D-ribosyl)imidazole + hydrogencarbonate + ATP = 5-carboxyamino-1-(5-phospho-D-ribosyl)imidazole + ADP + phosphate + 2 H(+) [RHEA:19317]
Step 2 of 2: 5-(carboxyamino)imidazole ribonucleotide mutase (EC 5.4.99.18). Genes: purE (AZH43_16520, A0A151XYX9)
  5-carboxyamino-1-(5-phospho-D-ribosyl)imidazole + H(+) = 5-amino-1-(5-phospho-D-ribosyl)imidazole-4-carboxylate [RHEA:13193]

Sub-pathway: 5-amino-1-(5-phospho-D-ribosyl)imidazole-4-carboxamide from 5-amino-1-(5-phospho-D-ribosyl)imidazole-4-carboxylate
Step 1 of 2: phosphoribosylaminoimidazolesuccinocarboxamide synthase (EC 6.3.2.6). Genes: purC (AZH43_10730, A0A151Y2G7)
  5-amino-1-(5-phospho-D-ribosyl)imidazole-4-carboxylate + L-aspartate + ATP = (2S)-2-[5-amino-1-(5-phospho-beta-D-ribosyl)imidazole-4-carboxamido]succinate + ADP + phosphate + 2 H(+) [RHEA:22628]
Step 2 of 2: adenylosuccinate lyase (EC 4.3.2.2). Genes: AZH43_12405 (A0A151Y1U5)
  (2S)-2-[5-amino-1-(5-phospho-beta-D-ribosyl)imidazole-4-carboxamido]succinate = 5-amino-1-(5-phospho-beta-D-ribosyl)imidazole-4-carboxamide + fumarate [RHEA:23920]
  N(6)-(1,2-dicarboxyethyl)-AMP = fumarate + AMP [RHEA:16853]

Sub-pathway: formate from 10-formyl-5,6,7,8-tetrahydrofolate
Step 1 of 1: formyltetrahydrofolate deformylase (EC 3.5.1.10). Genes: purU (AZH43_01275, A0A151Y4J9)
  (6R)-10-formyltetrahydrofolate + H2O = (6S)-5,6,7,8-tetrahydrofolate + formate + H(+) [RHEA:19833]
